LPS core biosynthesis in Pseudomonas saponiphila

Class: Bacterial outer membrane biogenesis. Proteins placed by automatic annotation (unreviewed entries).

Member: D-glycero-beta-D-manno-heptose 1-phosphate adenylyltransferase (EC 2.7.7.70); D-glycero-beta-D-manno-heptose-7-phosphate kinase (EC 2.7.1.167). Genes: hldE (SAMN05216178_5268, A0A1H4W8R1)
  D-glycero-beta-D-manno-heptose 1-phosphate + ATP + H(+) = ADP-D-glycero-beta-D-manno-heptose + diphosphate [RHEA:27465]
  D-glycero-beta-D-manno-heptose 7-phosphate + ATP = D-glycero-beta-D-manno-heptose 1,7-bisphosphate + ADP + H(+) [RHEA:27473]
Member: lipid IVA 3-deoxy-D-manno-octulosonic acid transferase (EC 2.4.99.12). Genes: SAMN05216178_5277 (A0A1H4W7B7)
  lipid IVA (E. coli) + CMP-3-deoxy-beta-D-manno-octulosonate = alpha-Kdo-(2->6)-lipid IVA (E. coli) + CMP + H(+) [RHEA:28066]
Other members. Genes: SAMN05216178_5253 (A0A1H4W5P1)
